# Redox homeostasis > tocopherol biosynthesis > phytyl-phosphate kinase (VTE6)

Organism: Setaria italica
Source: MapMan bin assignment (PLAZA 5.0)

Genes assigned to this bin (1):
- Seita.5G304700

Identifier: 10.6.8
Parent bin: Redox homeostasis > tocopherol biosynthesis
